One subsystem of 536633.7 (emmamglass/ProbioticsAndWomensHealth), a genome-scale metabolic model of Blautia glucerasea: 6 reactions and 16 genes.
The model file names no subsystems; reactions are grouped by the subsystem or pathway that their identifiers have in BiGG, VMH, KEGG or MetaCyc, so a group may be only a fragment of its pathway.
The model names genes by KEGG entries, such as far:ABE41_017515. These are probably homologs, not this organism's own genes.

1. myo-Inositol:NAD+ 2-oxidoreductase, EC 1.1.1.18
   L-Inositol + NAD <=> 2-Inosose + NADH + H+  (cytosol)
   Genes: far:ABE41_017515 or cale:FDN13_09930 or tpt:Tpet_0506 or rub:GBA63_18075

2. Hexokinase, EC 2.7.1.1, 2.7.1.2
   ATP + D-Glucose <=> D-glucose-6-phosphate + ADP + H+  (cytosol)
   Genes: rum:CK1_20330 or myl:C3E77_01360 or abat:CFX1CAM_1369 or plw:D5F53_09795 or art:Arth_0580 or bhp:BHAMNSH16_02180

3. Dttp:Alpha-D-Glucose-1-Phosphate Thymidylyltransferase, EC 2.7.7.24
   Glucose-1-phosphate + TTP <=> PPi + dTDPglucose  (cytosol)
   Genes: rum:CK1_17740 or bfa:Bfae_28250

4. Dtdp-Glucose 4,6-Dehydratase, EC 4.2.1.46
   dTDPglucose => H2O + dTDP-4-oxo-6-deoxy-D-glucose  (cytosol)
   Genes: blau:DQQ01_01320

5. dTDP-4-dehydro-6-deoxy-D-glucose 3,5-epimerase, EC 5.1.3.13
   dTDP-4-oxo-6-deoxy-D-glucose <=> dTDP-4-oxo-L-rhamnose  (cytosol)
   Genes: blab:EYS05_02940 or pfx:A7318_07305

6. Dtdp-4-Dehydrorhamnose Reductase, EC 1.1.1.133
   dTDP-4-oxo-L-rhamnose + NADPH + H+ <=> dTDP-rhamnose + NADP  (cytosol)
   Genes: blab:EYS05_00915

Genes: far:ABE41_017515, cale:FDN13_09930, tpt:Tpet_0506, rub:GBA63_18075, blab:EYS05_00915, blab:EYS05_02940, pfx:A7318_07305, blau:DQQ01_01320, rum:CK1_20330, myl:C3E77_01360, abat:CFX1CAM_1369, plw:D5F53_09795, art:Arth_0580, bhp:BHAMNSH16_02180, rum:CK1_17740, bfa:Bfae_28250

Subsystem: Streptomycin biosynthesis